TP53 Regulates Transcription of Cell Death Genes

Organism: Dictyostelium discoideum
Source: Reactome R-DDI-5633008; GO: regulation of apoptotic process (GO:0042981)

Inferred computationally, by protein orthology, from the curated human pathway; names of forms and residue numbers follow that pathway's proteins.

Parent pathway: Transcriptional Regulation by TP53
Child pathways:
- TP53 Regulates Transcription of Genes Involved in Cytochrome C Release
- TP53 regulates transcription of several additional cell death genes whose specific roles in p53-dependent apoptosis remain uncertain
- TP53 Regulates Transcription of Caspase Activators and Caspases

Evidence (PubMed): 15580302, 11463392, 12089322, 18719709, 14623878, 15289308, 15377670, 11684014, 22766503, 15577913, 15607964, 10733530, 19040420, 17284521, 12402042, 12606722, 14688482, 9326928, 12851404, 11511362, 11054413, 16249378, 24739573, 15273740, 10777207, 14729977, 16135520, 11559530, 17349958, 15797384, 18431400, 16140933, 11278253, 23059823, 17442733, 23703390, 26122615, 11382926, 19549844, 23365256, 10973264, 18676979, 20353938, 7566179, 14614825, 11919562, 19615968, 16230375, 15735003, 7834749, 10807576, 15126337

Genes (sub-pathways included) (8): DDB_G0272440, DDB_G0280143, DDB_G0287279, atr1, lrrA, rabggta, rabggtb, slmo